Organism: Haloechinothrix alba. Proteins placed by automatic annotation (unreviewed entries).

Sub-pathway: CDP-diacylglycerol from sn-glycerol 3-phosphate
Step 3 of 3: phosphatidate cytidylyltransferase (EC 2.7.7.41). Genes: SAMN06265360_11636 (A0A238YN78)
  a 1,2-diacyl-sn-glycero-3-phosphate + CTP + H(+) = a CDP-1,2-diacyl-sn-glycerol + diphosphate [RHEA:16229]

Pathway: CDP-diacylglycerol biosynthesis (phospholipid metabolism) in Haloechinothrix alba.
